Fatty acid beta-oxidation in Chengkuizengella marina

Class: Lipid metabolism. Proteins placed by automatic annotation (unreviewed entries).

Member: 3-hydroxyacyl-CoA dehydrogenase (EC 1.1.1.35). Genes: ERL59_11880 (A0A6N9Q4A4)
  a (3S)-3-hydroxyacyl-CoA + NAD(+) = a 3-oxoacyl-CoA + NADH + H(+) [RHEA:22432]
